Phosphatidylinositol signaling system - Ipomoea nil (Japanese morning glory)
KEGG pathway ini04070
Organism: Ipomoea nil (Japanese morning glory) (Eukaryotes > Plants > Eudicots > Morning-glory family)
Projected from a reference pathway through KEGG orthologs, so not all of it need apply to this organism.
Class: Environmental Information Processing > Signal transduction

## Reactions
1D-myo-Inositol 3-phosphate => myo-Inositol. 1D-myo-Inositol 3-phosphate + H2O <=> myo-Inositol + Orthophosphate (R01187, EC 3.1.3.25). Catalysed by myo-inositol-1(or 4)-monophosphatase: 109165548; inositol-phosphate phosphatase / L-galactose 1-phosphate phosphatase: 109165281; inositol-phosphate phosphatase / L-galactose 1-phosphate phosphatase / histidinol-phosphatase: 109162162.
myo-Inositol + CDP-diacylglycerol => 1-Phosphatidyl-D-myo-inositol. CDP-diacylglycerol + myo-Inositol <=> CMP + 1-Phosphatidyl-D-myo-inositol (R01802, EC 2.7.8.11). Catalysed by CDP-diacylglycerol--inositol 3-phosphatidyltransferase: 109162017, 109163466.
1-Phosphatidyl-D-myo-inositol => 1,2-Diacyl-sn-glycerol + Inositol 1-phosphate. 1-Phosphatidyl-D-myo-inositol + H2O <=> Inositol 1-phosphate + 1,2-Diacyl-sn-glycerol (R03332, EC 3.1.4.11). Catalysed by phosphatidylinositol phospholipase C, delta: 109173625, 109173626, 109181610, 109182836, 109186825, 109147668.
Inositol 1-phosphate => myo-Inositol. Inositol 1-phosphate + H2O <=> myo-Inositol + Orthophosphate (R01185, EC 3.1.3.25). Catalysed by myo-inositol-1(or 4)-monophosphatase: 109165548; inositol-phosphate phosphatase / L-galactose 1-phosphate phosphatase: 109165281; inositol-phosphate phosphatase / L-galactose 1-phosphate phosphatase / histidinol-phosphatase: 109162162.
1,2-Diacyl-sn-glycerol => Phosphatidate. ATP + 1,2-Diacyl-sn-glycerol <=> ADP + Phosphatidate (R02240, EC 2.7.1.107). Catalysed by diacylglycerol kinase (ATP): 109194077, 109190610, 109149753, 109187932, 109153885.
Phosphatidate => CDP-diacylglycerol. CTP + Phosphatidate <=> Diphosphate + CDP-diacylglycerol (R01799, EC 2.7.7.41). Catalysed by phosphatidate cytidylyltransferase: 109187556, 109175612, 109183371.
1-Phosphatidyl-D-myo-inositol => 1-Phosphatidyl-1D-myo-inositol 4-phosphate. ATP + 1-Phosphatidyl-D-myo-inositol <=> ADP + 1-Phosphatidyl-1D-myo-inositol 4-phosphate (R03361, EC 2.7.1.67). Catalysed by phosphatidylinositol 4-kinase A: 109161924, 109191348; phosphatidylinositol 4-kinase B: 109172535.
1-Phosphatidyl-1D-myo-inositol 4-phosphate => 1-Phosphatidyl-D-myo-inositol 4,5-bisphosphate. ATP + 1-Phosphatidyl-1D-myo-inositol 4-phosphate <=> ADP + 1-Phosphatidyl-D-myo-inositol 4,5-bisphosphate (R03469, EC 2.7.1.68). Catalysed by 1-phosphatidylinositol-4-phosphate 5-kinase: 109176154, 109158980, 109152986, 109169257, 109148274, 109155617, 109146578, 109161687, 109185330, 109173042, 109165747, 109182202.
1-Phosphatidyl-D-myo-inositol 4,5-bisphosphate => D-myo-Inositol 1,4,5-trisphosphate + 1,2-Diacyl-sn-glycerol. 1-Phosphatidyl-D-myo-inositol 4,5-bisphosphate + H2O <=> D-myo-Inositol 1,4,5-trisphosphate + 1,2-Diacyl-sn-glycerol (R03435, EC 3.1.4.11). Catalysed by phosphatidylinositol phospholipase C, delta: 109173625, 109173626, 109181610, 109182836, 109186825, 109147668.
1D-myo-Inositol 1,4-bisphosphate => myo-Inositol 4-phosphate. 1D-myo-Inositol 1,3,4-trisphosphate + H2O <=> D-myo-Inositol 3,4-bisphosphate + Orthophosphate (R03427, EC 3.1.3.57). Catalysed by 3'(2'), 5'-bisphosphate nucleotidase / inositol polyphosphate 1-phosphatase: 109176801, 109160070.
myo-Inositol 4-phosphate => myo-Inositol. myo-Inositol 4-phosphate + H2O <=> myo-Inositol + Orthophosphate (R01186, EC 3.1.3.25). Catalysed by myo-inositol-1(or 4)-monophosphatase: 109165548; inositol-phosphate phosphatase / L-galactose 1-phosphate phosphatase: 109165281; inositol-phosphate phosphatase / L-galactose 1-phosphate phosphatase / histidinol-phosphatase: 109162162.
1D-myo-Inositol 1,3,4-trisphosphate => D-myo-Inositol 3,4-bisphosphate. 1D-myo-Inositol 1,4-bisphosphate + H2O <=> myo-Inositol 4-phosphate + Orthophosphate (R03393, EC 3.1.3.57). Catalysed by 3'(2'), 5'-bisphosphate nucleotidase / inositol polyphosphate 1-phosphatase: 109176801, 109160070.
1D-myo-Inositol 1,3,4-trisphosphate => 1D-myo-Inositol 1,3,4,6-tetrakisphosphate. ATP + 1D-myo-Inositol 1,3,4-trisphosphate <=> ADP + 1D-myo-Inositol 1,3,4,6-tetrakisphosphate (R03429, EC 2.7.1.159). Catalysed by inositol-1,3,4-trisphosphate 5/6-kinase / inositol-tetrakisphosphate 1-kinase: 109146505, 109170040, 109153336, 109153361.
1D-myo-Inositol 1,3,4,6-tetrakisphosphate => 1D-myo-Inositol 1,3,4,5,6-pentakisphosphate. ATP + 1D-myo-Inositol 1,3,4,6-tetrakisphosphate <=> ADP + 1D-myo-Inositol 1,3,4,5,6-pentakisphosphate (R03478, EC 2.7.1.140). Catalysed by inositol-polyphosphate multikinase: 109183005.
1D-myo-Inositol 1,3,4,5,6-pentakisphosphate => Phytic acid. Phytic acid + ADP <=> 1D-myo-Inositol 1,3,4,5,6-pentakisphosphate + ATP (R05202, EC 2.7.1.158). Catalysed by inositol-pentakisphosphate 2-kinase: 109149147, 109170253, 109155313.
Phytic acid => 1-Diphosinositol pentakisphosphate. ATP + Phytic acid <=> ADP + 1-Diphosinositol pentakisphosphate (R05799, EC 2.7.4.24). Catalysed by inositol-hexakisphosphate/diphosphoinositol-pentakisphosphate 1-kinase: 109158271, 109180408.
5-PP-InsP5 => 1D-myo-Inositol 1,5-bis(diphosphate) 2,3,4,6-tetrakisphosphate. ATP + 5-PP-InsP5 <=> ADP + 1D-myo-Inositol 1,5-bis(diphosphate) 2,3,4,6-tetrakisphosphate (R08964, EC 2.7.4.24). Catalysed by inositol-hexakisphosphate/diphosphoinositol-pentakisphosphate 1-kinase: 109158271, 109180408.
1D-myo-Inositol 1,3,4,5-tetrakisphosphate => 1D-myo-Inositol 1,3,4,5,6-pentakisphosphate. ATP + 1D-myo-Inositol 1,3,4,5-tetrakisphosphate <=> ADP + 1D-myo-Inositol 1,3,4,5,6-pentakisphosphate (R10953, EC 2.7.1.151). Catalysed by inositol-polyphosphate multikinase: 109183005.
D-myo-Inositol 1,4,5-trisphosphate => 1D-myo-Inositol 1,4,5,6-tetrakisphosphate. ATP + D-myo-Inositol 1,4,5-trisphosphate <=> ADP + 1D-myo-Inositol 1,4,5,6-tetrakisphosphate (R05800, EC 2.7.1.151). Catalysed by inositol-polyphosphate multikinase: 109183005.
1D-myo-Inositol 1,4,5,6-tetrakisphosphate => 1D-myo-Inositol 1,3,4,5,6-pentakisphosphate. ATP + 1D-myo-Inositol 1,4,5,6-tetrakisphosphate <=> ADP + 1D-myo-Inositol 1,3,4,5,6-pentakisphosphate (R05801, EC 2.7.1.151). Catalysed by inositol-polyphosphate multikinase: 109183005.
1-Phosphatidyl-1D-myo-inositol 3-phosphate => 1-Phosphatidyl-D-myo-inositol. 1-Phosphatidyl-1D-myo-inositol 3-phosphate + H2O <=> 1-Phosphatidyl-D-myo-inositol + Orthophosphate (R03363, EC 3.1.3.67). Catalysed by phosphatidylinositol-3,4,5-trisphosphate 3-phosphatase and dual-specificity protein phosphatase PTEN: 109153634, 109161517, 109188791, 109162125.
1-Phosphatidyl-D-myo-inositol => 1-Phosphatidyl-1D-myo-inositol 3-phosphate. ATP + 1-Phosphatidyl-D-myo-inositol <=> ADP + 1-Phosphatidyl-1D-myo-inositol 3-phosphate (R03362, EC 2.7.1.137). Catalysed by phosphatidylinositol 3-kinase: 109172080.
1-Phosphatidyl-1D-myo-inositol 3-phosphate => 1-Phosphatidyl-1D-myo-inositol 3,5-bisphosphate. ATP + 1-Phosphatidyl-1D-myo-inositol 3-phosphate <=> ADP + 1-Phosphatidyl-1D-myo-inositol 3,5-bisphosphate (R05802, EC 2.7.1.150). Catalysed by 1-phosphatidylinositol-3-phosphate 5-kinase: 109177377, 109160953, 109187486, 109187769, 109157752, 109192515.
1-Phosphatidyl-1D-myo-inositol 3,5-bisphosphate => 1-Phosphatidyl-1D-myo-inositol 5-phosphate. 1-Phosphatidyl-1D-myo-inositol 3,5-bisphosphate + H2O <=> 1-Phosphatidyl-1D-myo-inositol 5-phosphate + Orthophosphate (R10928, EC 3.1.3.95). Catalysed by myotubularin-related protein 1/2: 109148110.
Phosphatidylinositol-3,4,5-trisphosphate => 1-Phosphatidyl-D-myo-inositol 4,5-bisphosphate. Phosphatidylinositol-3,4,5-trisphosphate + H2O <=> 1-Phosphatidyl-D-myo-inositol 4,5-bisphosphate + Orthophosphate (R04513, EC 3.1.3.67). Catalysed by phosphatidylinositol-3,4,5-trisphosphate 3-phosphatase and dual-specificity protein phosphatase PTEN: 109153634, 109161517, 109188791, 109162125.
1-Phosphatidyl-1D-myo-inositol 4-phosphate => 1,2-Diacyl-sn-glycerol + 1D-myo-Inositol 1,4-bisphosphate. 1-Phosphatidyl-1D-myo-inositol 4-phosphate + H2O <=> 1D-myo-Inositol 1,4-bisphosphate + 1,2-Diacyl-sn-glycerol (R10952, EC 3.1.4.11). Catalysed by phosphatidylinositol phospholipase C, delta: 109173625, 109173626, 109181610, 109182836, 109186825, 109147668.
1-Phosphatidyl-1D-myo-inositol 4-phosphate => 1-Phosphatidyl-D-myo-inositol. 1-Phosphatidyl-1D-myo-inositol 4-phosphate + H2O <=> 1-Phosphatidyl-D-myo-inositol + Orthophosphate (R11680, EC 3.1.3.-). Catalysed by phosphatidylinositol 4-phosphatase: 109170801, 109167668, 109159082, 109177587.
1-Phosphatidyl-D-myo-inositol => 1-Phosphatidyl-1D-myo-inositol 5-phosphate. ATP + 1-Phosphatidyl-D-myo-inositol <=> ADP + 1-Phosphatidyl-1D-myo-inositol 5-phosphate (R10951, EC 2.7.1.150). Catalysed by 1-phosphatidylinositol-3-phosphate 5-kinase: 109177377, 109160953, 109187486, 109187769, 109157752, 109192515.

## Other genes on the map
109189039: probable calcium-binding protein CML45 [K02183]
109167134: calmodulin-like [K02183]
109160136: calmodulin-3-like [K02183]
109163196: calmodulin [K02183]
109161104: probable calcium-binding protein CML18 [K02183]
109161105: uncharacterized LOC109161105 [K02183]
109168784: calmodulin-like [K02183]
109193121: calmodulin-7 [K02183]
109161106: calmodulin-like protein 9 [K02183]
109169673: calmodulin [K02183]
109152426: calmodulin-7-like [K02183]
109159136: calmodulin-7 [K02183]
109181708: calmodulin-7 [K02183]
